L-arginine biosynthesis in Dialister micraerophilus DSM 19965

Class: Amino-acid biosynthesis. Proteins placed by automatic annotation (unreviewed entries).

Sub-pathway: carbamoyl phosphate from bicarbonate
Step 1 of 1: carbamoyl-phosphate synthase (glutamine-hydrolyzing) (EC 6.3.5.5). Genes: carA (HMPREF9083_1144, F2BY76)
  hydrogencarbonate + L-glutamine + 2 ATP + H2O = carbamoyl phosphate + L-glutamate + 2 ADP + phosphate + 2 H(+) [RHEA:18633]
  L-glutamine + H2O = L-glutamate + NH4(+) [RHEA:15889]
Step 1 of 1: carbamoyl-phosphate synthase (glutamine-hydrolyzing) (EC 6.3.5.5); carbamoyl-phosphate synthase (ammonia) (EC 6.3.4.16). Genes: carB (HMPREF9083_1145, F2BY77)
  hydrogencarbonate + L-glutamine + 2 ATP + H2O = carbamoyl phosphate + L-glutamate + 2 ADP + phosphate + 2 H(+) [RHEA:18633]
  hydrogencarbonate + NH4(+) + 2 ATP = carbamoyl phosphate + 2 ADP + phosphate + 2 H(+) [RHEA:18029]

Not placed at a step:
Other members. Genes: argR (HMPREF9083_0191, F2BVH4)
